Glyoxylate cycle in Arcicella aurantiaca

Class: Carbohydrate metabolism. Proteins placed by automatic annotation (unreviewed entries).

Sub-pathway: (S)-malate from isocitrate
Step 2 of 2: malate synthase (EC 2.3.3.9). Genes: LV89_00763 (A0A316ED99)
  glyoxylate + acetyl-CoA + H2O = (S)-malate + CoA + H(+) [RHEA:18181]
